Protoheme biosynthesis in Lusitaniella coriacea LEGE 07157

Class: Porphyrin-containing compound metabolism. Proteins placed by automatic annotation (unreviewed entries).

Sub-pathway: protoheme from protoporphyrin-IX
Step 1 of 1: protoporphyrin ferrochelatase (EC 4.98.1.1); coproporphyrin ferrochelatase (EC 4.99.1.9). Genes: hemH (IQ249_11210, A0A8J7DWQ7)
  heme b + 2 H(+) = protoporphyrin IX + Fe(2+) [RHEA:22584]
  Fe-coproporphyrin III + 2 H(+) = coproporphyrin III + Fe(2+) [RHEA:49572]

Not placed at a step:
Member: coproporphyrin ferrochelatase (EC 4.99.1.9). Genes: IQ249_09340 (A0A8J7DW30)
  Fe-coproporphyrin III + 2 H(+) = coproporphyrin III + Fe(2+) [RHEA:49572]
